AGORA2 Pantoea agglomerans 3: NAD metabolism
Organism: Pantoea agglomerans 3
18 reactions and 14 genes.
Reactions are grouped by the subsystem they have in other AGORA2 strains.

- L-aspartate + H2O + O2 → Hydrogen peroxide + Ammonium + Oxaloacetate in the cytoplasm. L-aspartate oxidase (EC 1.4.3.16), encoded by Pantoea_agglomerans_3__.RAST.CDS.197.
- L-aspartate + Fumarate → H+ + Iminoaspartate + Succinate in the cytoplasm. L-aspartate oxidase (EC 1.4.3.16), no gene assigned.
- Dihydroxyacetone phosphate + Iminoaspartate → 2 H2O + phosphate + quinolinate(2-) in the cytoplasm. quinolinate synthase (EC 4.1.99.-), encoded by Pantoea_agglomerans_3__.RAST.CDS.1961.
- 2 H+ + 5-Phospho-alpha-D-ribose 1-diphosphate + quinolinate(2-) → CO2 + Nicotinate D-ribonucleotide + Diphosphate in the cytoplasm. Nicotinate-Nucleotide Diphosphorylase (Carboxylating) (EC 2.4.2.19), encoded by Pantoea_agglomerans_3__.RAST.CDS.2396.
- ATP + H+ + Nicotinate D-ribonucleotide → Deamino-NAD+ + Diphosphate in the cytoplasm. Nicotinate-Nucleotide Adenylyltransferase (EC 2.7.7.1, 2.7.7.18), encoded by Pantoea_agglomerans_3__.RAST.CDS.2028.
- ATP + Deamino-NAD+ + Ammonium → AMP + H+ + NAD+ + Diphosphate in the cytoplasm. NAD synthase (nh3) (EC 6.3.1.5, 6.3.5.1), encoded by Pantoea_agglomerans_3__.RAST.CDS.1405.
- 5,6-Dimethylbenzimidazole + Nicotinate D-ribonucleotide → N1-(5-Phospho-alpha-D-ribosyl)-5,6-dimethylbenzimidazole + H+ + Nicotinate in the cytoplasm. Nicotinate-nucleotide dimethylbenzimidazole phosphoribosyltransferase (EC 2.4.2.21), no gene assigned.
- H+ + Nicotinate + 5-Phospho-alpha-D-ribose 1-diphosphate → Nicotinate D-ribonucleotide + Diphosphate in the cytoplasm. NAPRTase (EC 2.4.2.11), encoded by Pantoea_agglomerans_3__.RAST.CDS.1770.
- H2O + Nicotinate D-ribonucleotide → Nicotinate D-ribonucleoside + phosphate in the cytoplasm. Nicotinate D-Ribonucleotide Phosphohydrolase (EC 3.1.3.-, 3.1.3.5), encoded by Pantoea_agglomerans_3__.RAST.CDS.2114.
- H+ + Nicotinate + alpha-D-Ribose 1-phosphate ⇌ Nicotinate D-ribonucleoside + phosphate in the cytoplasm. nucleotide phosphatase (EC 2.4.2.1), encoded by Pantoea_agglomerans_3__.RAST.CDS.3681.
- L-aspartate + O2 → Hydrogen peroxide + H+ + Iminoaspartate in the cytoplasm. L-aspartate oxidase (EC 1.4.3.16), encoded by Pantoea_agglomerans_3__.RAST.CDS.197.
- ATP + NAD+ → ADP + H+ + NADP+ in the cytoplasm. NAD Kinase (EC 2.7.1.23), encoded by Pantoea_agglomerans_3__.RAST.CDS.191.
- dTTP + NAD+ → dTDP + H+ + NADP+ in the cytoplasm. NAD kinase (dTTP) (EC 2.7.1.23), encoded by Pantoea_agglomerans_3__.RAST.CDS.191.
- ATP + H+ + NMN → NAD+ + Diphosphate in the cytoplasm. nicotinamide-nucleotide adenylyltransferase (EC 2.7.7.1, 2.7.7.18), encoded by Pantoea_agglomerans_3__.RAST.CDS.2500.
- ADP + H+ + NMN → ATP + N-Ribosylnicotinamide in the cytoplasm. NMN phosphatase (EC 3.1.3.2), encoded by Pantoea_agglomerans_3__.RAST.CDS.2500.
- phosphate + N-Ribosylnicotinamide ⇌ H+ + Nicotinamide + alpha-D-Ribose 1-phosphate in the cytoplasm. Purine-Nucleoside Phosphorylase (EC 2.4.2.-, 2.4.2.1), encoded by Pantoea_agglomerans_3__.RAST.CDS.3681.
- H2O + Nicotinamide → Nicotinate + Ammonium in the cytoplasm. nicotinamidase (EC 3.5.1.19), encoded by Pantoea_agglomerans_3__.RAST.CDS.955.
- NAD+ + NADPH ⇌ NADH + NADP+ in the cytoplasm. NAD(P) transhydrogenase (B-specific) (EC 1.6.1.1), encoded by Pantoea_agglomerans_3__.RAST.CDS.3178 or Pantoea_agglomerans_3__.RAST.CDS.1086 or Pantoea_agglomerans_3__.RAST.CDS.1087.